4 hydroxyphenylacetate catabolism in Marinobacter lutaoensis T5054
Subsystem of EMBL GEMs Marinobacter lutaoensis T5054, a genome-scale metabolic model of Marinobacter lutaoensis T5054. It holds 3 reactions and 1 gene.
The model file names no subsystems; reactions are grouped by the subsystem or pathway that their identifiers have in BiGG, VMH, KEGG or MetaCyc, so a group may be only a fragment of its pathway.

1. 4 hydroxyphenylacetate 3 monooxygenase FADH2, EC 1.14.14.9
   FADH2 + O2 + 4-Hydroxyphenylacetate -> FAD + H2O + 3-4-Dihydroxyphenylacetate  (cytosol)

2. 3 4 dihydroxyphenylacetate 2 3 dioxygenase, EC 1.13.11.15
   O2 + 3-4-Dihydroxyphenylacetate -> H+ + 2-Hydroxy-5-carboxymethylmuconate-Semialdehyde  (cytosol)

3. 5 carboxy 2 oxohept 3 enedioate decarboxylation
   H+ + 5-Carboxy-2-oxohept-3-enedioate -> CO2 + 2-Hydroxyhepta-2-4-dienedioate  (cytosol)
   Genes: WP_076722397.1